Cellular respiration > glycolysis > methylglyoxal degradation > D-lactate dehydrogenase
Trochodendron aralioides, MapMan bin assignment (PLAZA 5.0)

Identifier: 2.1.2.4
Parent bin: Cellular respiration > glycolysis > methylglyoxal degradation

Genes assigned to this bin (2):
- TAR633G1355
- TAR636G2709
